# Biosynthesis of enediyne antibiotics - Actinocatenispora sera
KEGG pathway aser01059
Organism: Actinocatenispora sera (Prokaryotes > Bacteria > Actinomycetota > Actinocatenispora)
Derived from the reference map by orthology, which does not show that the pathway is active here.
Class: Metabolism > Metabolism of terpenoids and polyketides

## Genes
  Asera_08740: epoxide hydrolase [K21159]
  Asera_50440: cytochrome P450 [K21164]
